Organism: Iocasia frigidifontis. Proteins placed by automatic annotation (unreviewed entries).

Sub-pathway: D-glyceraldehyde 3-phosphate and acetaldehyde from 2-deoxy-alpha-D-ribose 1-phosphate
Step 2 of 2: deoxyribose-phosphate aldolase (EC 4.1.2.4). Genes: deoC (GM661_00715, A0A8A7K4H4), deoC (GM661_07910, A0A8A7K8W8), deoC (GM661_08290, A0A8A7KE98)
  2-deoxy-D-ribose 5-phosphate = D-glyceraldehyde 3-phosphate + acetaldehyde [RHEA:12821]

Pathway: 2-deoxy-D-ribose 1-phosphate degradation (carbohydrate degradation) in Iocasia frigidifontis.
